Type II secretion/Type IV pili in Sebaldella termitidis ATCC 33386

Genome GCF_000024405.1 (Fusobacteriota); 5 of 27 orthologous groups present.

- GspD, Type II/type III secretion systems/type IV pilus secretin GspD/PulD/PilQ/YscC/InvG/EscC/HrcC,GspD/ SctC family (COG1450): STERM_RS01205 (WP_012859722.1, 368 aa)
- GspE, Type II secretion system/type IV pilus assembly ATPase GspE/PulE/PilB (COG2804): STERM_RS03155 (WP_012860112.1, 371 aa)
- GspF, Type II secretion system/type IV pilus membrane platform protein GspF/PulF/PilC (COG1459): STERM_RS01170 (WP_012859715.1, 388 aa)
- GspO, Type II secretion system/type IV prepilin peptidase GspO/PulO/PilD (COG1989): STERM_RS01235 (WP_012859728.1, 239 aa)
- PilF, Type IV pilus assembly pilotin PilF, contains TPR repeats (COG3063): STERM_RS00125 (WP_012859513.1, 842 aa), STERM_RS06505 (WP_012860783.1, 181 aa), STERM_RS11020 (WP_012861691.1, 641 aa), STERM_RS17420 (WP_012862944.1, 235 aa), STERM_RS17520 (WP_012862964.1, 313 aa), STERM_RS17525 (WP_012862965.1, 421 aa), STERM_RS20935 (WP_012859537.1, 503 aa), STERM_RS21270 (WP_012861664.1, 170 aa), STERM_RS21445 (WP_012863142.1, 339 aa)
Not found in this genome: EpsS (COG6003), FimT (COG4970), GspC (COG3031), GspL (COG4972), GspM (COG3166), GspN (COG6001), GspO (COG2165), GspS (COG6002), ComE (COG4796), PulJ (COG4795), PilO (COG3167), FimV (COG3170), PilA (COG4969), PilE (COG4968), PilJ (COG6004), PilT (COG2805), PilV (COG4967), PilW (COG4966), PilX (COG4726), PilY1 (COG3419), PilX2 (COG6006), PilY2 (COG6005)
